Vitamin B6 metabolism in unclassified Ruminococcaceae (metagenomic species pangenome msp_0588)
Subsystem of Gut microbiome atlas model msp_0588, a genome-scale metabolic model of unclassified Ruminococcaceae (metagenomic species pangenome msp_0588). It holds 5 reactions.
The model file names no subsystems; reactions are grouped by the subsystem or pathway that their identifiers have in BiGG, VMH, KEGG or MetaCyc, so a group may be only a fragment of its pathway.

1. ATP:pyridoxal 5'-phosphotransferase, EC 2.7.1.35
   ATP + Pyridoxal => ADP + Pyridoxal phosphate  (cytosol)

2. ATP:pyridoxal 5'-phosphotransferase, EC 2.7.1.35
   ATP + Pyridoxol => ADP + Pyridoxine phosphate  (cytosol)

3. ATP:pyridoxal 5'-phosphotransferase, EC 2.7.1.35
   ATP + PM => ADP + Pyridoxamine phosphate  (cytosol)

4. O-Phospho-4-hydroxy-L-threonine:2-oxoglutarate aminotransferase, EC 2.6.1.52
   2-Oxoglutarate + 4-(Phosphonooxy)-threonine <=> L-Glutamate + 2-Oxo-3-hydroxy-4-phosphobutanoate  (cytosol)

5. O-Phospho-4-hydroxy-L-threonine phospho-lyase (adding water), EC 4.2.3.1
   H2O + 4-(Phosphonooxy)-threonine => Phosphate + H+ + 4-Hydroxy-L-threonine  (cytosol)